MapMan bin: RNA biosynthesis > RNA polymerase II-dependent transcription > transcription elongation > ELONGATOR transcription elongation complex > component ELP3
Species: Vaccinium macrocarpon
Database: MapMan bin assignment (PLAZA 5.0)
Identifier: 15.3.5.2.3
Parent bin: RNA biosynthesis > RNA polymerase II-dependent transcription > transcription elongation > ELONGATOR transcription elongation complex

Genes assigned to this bin (3):
- vmacro16658
- vmacro16709
- vmacro23155
